Glycolysis / Gluconeogenesis in Spiroplasma helicoides TABS 2
Subsystem of EMBL GEMs Spiroplasma helicoides TABS 2, a genome-scale metabolic model of Spiroplasma helicoides TABS 2. It holds 15 reactions and 20 genes.
The model file names no subsystems; reactions are grouped by the subsystem or pathway that their identifiers have in BiGG, VMH, KEGG or MetaCyc, so a group may be only a fragment of its pathway.

1. Enolase (ENO), EC 4.2.1.11
   D-Glycerate 2-phosphate ⇌ H2O + Phosphoenolpyruvate  (cytosol)
   Genes: WP_069115916.1

2. Pyruvate kinase (PYK), EC 2.7.1.40
   ADP + H+ + Phosphoenolpyruvate → ATP + Pyruvate  (cytosol)
   Genes: WP_069115922.1

3. L-lactate dehydrogenase (LDH_L), EC 1.1.1.27
   L-Lactate + Nicotinamide adenine dinucleotide ⇌ H+ + Nicotinamide adenine dinucleotide - reduced + Pyruvate  (cytosol)
   Genes: WP_069115827.1

4. Pyruvate dehydrogenase (PDH), EC 2.3.1.12
   Coenzyme A + Nicotinamide adenine dinucleotide + Pyruvate → Acetyl-CoA + CO2 + Nicotinamide adenine dinucleotide - reduced  (cytosol)
   Genes: (WP_069117408.1 and WP_069117410.1 and WP_069117412.1) or (WP_069117408.1 and WP_069117410.1 and WP_069117412.1 and WP_069117414.1)

5. Glucose 6 phosphate isomerase (G6PI3), EC 5.3.1.9
   Beta D glucose 6 phosphate ⇌ D-Fructose 6-phosphate  (cytosol)

6. Phosphofructokinase (PFK), EC 2.7.1.11
   ATP + D-Fructose 6-phosphate → ADP + D-Fructose 1,6-bisphosphate + H+  (cytosol)
   Genes: WP_069115920.1

7. Fructose-bisphosphate aldolase (FBA), EC 4.1.2.13
   D-Fructose 1,6-bisphosphate ⇌ Dihydroxyacetone phosphate + Glyceraldehyde 3-phosphate  (cytosol)
   Genes: WP_069116387.1 or WP_069117491.1

8. Triose-phosphate isomerase (TPI), EC 5.3.1.1
   Dihydroxyacetone phosphate ⇌ Glyceraldehyde 3-phosphate  (cytosol)
   Genes: WP_069115891.1

9. Glyceraldehyde-3-phosphate dehydrogenase (GAPD), EC 1.2.1.59
   Glyceraldehyde 3-phosphate + Nicotinamide adenine dinucleotide + Phosphate ⇌ 3-Phospho-D-glyceroyl phosphate + H+ + Nicotinamide adenine dinucleotide - reduced  (cytosol)
   Genes: WP_069116907.1

10. Phosphoglycerate kinase (PGK), EC 2.7.2.3
   3-Phospho-D-glycerate + ATP ⇌ 3-Phospho-D-glyceroyl phosphate + ADP  (cytosol)
   Genes: WP_069115891.1 or WP_069116903.1

11. Fructose-bisphosphatase (FBP), EC 3.1.3.11
   D-Fructose 1,6-bisphosphate + H2O → D-Fructose 6-phosphate + Phosphate  (cytosol)
   Genes: WP_069115983.1

12. Glucose-6-phosphate isomerase (PGI), EC 5.3.1.9
   D-Glucose 6-phosphate ⇌ D-Fructose 6-phosphate  (cytosol)
   Genes: WP_069116807.1

13. Phosphoglycerate mutase (PGM), EC 5.4.2.12
   D-Glycerate 2-phosphate ⇌ 3-Phospho-D-glycerate  (cytosol)
   Genes: WP_069115893.1

14. Glucose-6-phosphate phosphatase (G6PP), EC 3.1.3.9
   D-Glucose 6-phosphate + H2O → D-Glucose + Phosphate  (cytosol)
   Genes: WP_069116659.1 or WP_069117418.1

15. Hexokinase (D-glucose:ATP) (HEX1), EC 2.7.1.2
   ATP + D-Glucose → ADP + D-Glucose 6-phosphate + H+  (cytosol)
   Genes: WP_069116553.1 or WP_084449222.1

Genes: WP_069115916.1, WP_069116387.1, WP_069117491.1, WP_069115983.1, WP_069116659.1, WP_069117418.1, WP_069116907.1, WP_069116553.1, WP_084449222.1, WP_069115827.1, WP_069117408.1, WP_069117410.1, WP_069117412.1, WP_069117414.1, WP_069115920.1, WP_069116807.1, WP_069115891.1, WP_069116903.1, WP_069115893.1, WP_069115922.1